L-leucine biosynthesis

Organism: Zea mays CML277
Source: MaizeGDB_E2P2_CML277 E2P2 pathway table (computationally predicted pathway/genome database)

Identifier: LEUSYN-PWY
Pathway class: L-leucine Biosynthesis
Linked pathways: 3-methyl-2-oxobutanoate -> L-valine biosynthesis
Evidence in the reference record: experimental

Summary (from the reference record of this pathway):
All three branched-chain amino acids, leucine, isoleucine and valine, are essential amino acids, which human and animals must obtain from their diet. The biosynthesis pathways in plants are largely inferred from microbial pathways. Valine and leucine are both derived from pyruvate. Their biosynthesis shares the same initial steps. On the other hand, isoleucine is derived from threonine. However, the isoleucine biosynthesis pathway is almost parallel to valine biosynthesis, except for its first step which involves a threonine deaminase. These two pathways share four common enzymes, each enzyme has dual substrate specificity. Many steps in the branched-chain amino acid biosynthesis pathways are commercially significant targets for herbicides. They include threonine deaminase, acetolactate synthase, and ketol-acid reductoisomerase. This pathway occurs in plastids.

Reaction steps:
1. acetyl-CoA + 3-methyl-2-oxobutanoate + H2O => (2S)-2-isopropylmalate + coenzyme A + H+ (EC 2.3.3.13; 2-ISOPROPYLMALATESYN-RXN)
   enzyme: 2-isopropylmalate synthase, encoded by Zm00024ab094910, Zm00024ab148750, Zm00024ab199820, Zm00024ab244200, Zm00024ab278310, Zm00024ab284160, Zm00024ab303120, Zm00024ab391930, Zm00024ab414050
2. (2S)-2-isopropylmalate <=> 2-isopropylmaleate + H2O (EC 4.2.1.33; 3-ISOPROPYLMALISOM-RXN)
   no enzyme is linked to this step in the database
3. 2-isopropylmaleate + H2O <=> (2R,3S)-3-isopropylmalate (EC 4.2.1.33; RXN-8991)
   no enzyme is linked to this step in the database
4. (2R,3S)-3-isopropylmalate + NAD+ => (2S)-2-isopropyl-3-oxosuccinate + NADH + H+ (EC 1.1.1.85; 3-ISOPROPYLMALDEHYDROG-RXN)
   no enzyme is linked to this step in the database
5. H+ + (2S)-2-isopropyl-3-oxosuccinate => 4-methyl-2-oxopentanoate + CO2 (RXN-7800; spontaneous)
6. L-glutamate + 4-methyl-2-oxopentanoate <=> L-leucine + 2-oxoglutarate (EC 2.6.1.6, 2.6.1.42; BRANCHED-CHAINAMINOTRANSFERLEU-RXN)
   no enzyme is linked to this step in the database

Genes (9): Zm00024ab094910, Zm00024ab148750, Zm00024ab199820, Zm00024ab244200, Zm00024ab278310, Zm00024ab284160, Zm00024ab303120, Zm00024ab391930, Zm00024ab414050
